Protein homeostasis > ubiquitin-proteasome system > N-degron pathways > Arg/N-degron pathway > N-terminal modification > Nt-glutamine amidase (NTAQ)
Carica papaya, MapMan bin assignment (PLAZA 5.0)

Identifier: 19.2.1.2.1.3
Parent bin: Protein homeostasis > ubiquitin-proteasome system > N-degron pathways > Arg/N-degron pathway > N-terminal modification

Genes assigned to this bin (1):
- Cpa.g.sc92.53
